Piscirickettsia salmonis Psal-118
=================================

Carbohydrate-active enzymes of this genome, by CAZy family (locus or protein name [GenBank protein]).
Taxonomy ID: 1238
Lineage: cellular organisms; Bacteria; Pseudomonadati; Pseudomonadota; Gammaproteobacteria; Thiotrichales; Piscirickettsiaceae; Piscirickettsia
Glycoside Hydrolases (GH) in 12 proteins; GlycosylTransferases (GT) in 22 proteins; Carbohydrate Esterases (CE) in 3 proteins; Carbohydrate-Binding Modules (CBM) in 2 proteins

GH3
  Psal118_00046 [QGP03475.1]
  Psal118_02090 (NagZ) [QGP05452.1]
GH17
  Psal118_01211 [QGP04587.1]
GH23
  Psal118_01520 (SlT) [QGP04891.1]
GH23+CBM50+CBM50+CBM50+CBM50+CBM50
  Psal118_01688 (MltD) [QGP05058.1]
GH32
  Psal118_02232 (SacA) [QGP05594.1]
GH73
  Psal118_01273 (FlgJ) [QGP04649.1]
GH103
  Psal118_00405 (MltB) [QGP03816.1]
GHnc
  Psal118_01199 [QGP04576.1]
  Psal118_02019 [QGP05381.1]
  Psal118_01343 [QGP04717.1]
  Psal118_00806 [QGP04200.1]
GT2
  Psal118_00837 (GpgS) [QGP04230.1]
  Psal118_03105 [QGP06434.1]
  Psal118_00838 (HyaD) [QGP04231.1]
  Psal118_00111 [QGP03535.1]
  Psal118_00704 (ArnC) [QGP04101.1]
GT4
  Psal118_02768 [QGP06110.1]
  Psal118_03102 (PimB) [QGP06431.1]
  Psal118_02771 (Mfpsa_1) [QGP06111.1]
  Psal118_03103 (Mfpsa_2) [QGP06432.1]
GT9
  Psal118_00835 (RfaF) (fragment) [QGP04228.1]
  Psal118_00836 (RfaC) [QGP04229.1]
GT19
  Psal118_02469 (LpxB) [QGP05821.1]
GT28
  Psal118_00017 (MurG) [QGP03448.1]
GT30
  Psal118_00840 (WaaA) [QGP04233.1]
GT41
  Psal118_02069 [QGP05431.1]
  Psal118_01162 [QGP04539.1]
GT51
  Psal118_00139 (MrcA) [QGP03563.1]
  Psal118_00274 (MrcB) [QGP03689.1]
GT83
  Psal118_00701 (ArnT) [QGP04098.1]
GT119
  Psal118_00016 (FtsW) [QGP03447.1]
  Psal118_00404 (MrdB) [QGP03815.1]
GTnc
  Psal118_02759 (PseG) [QGP06101.1]
CE4
  Psal118_00416 (fragment) [QGP03827.1]
  Psal118_00415 (fragment) [QGP03826.1]
CE11
  Psal118_00023 (LpxC) [QGP03454.1]
CBM50
  Psal118_01862 (AmiC) [QGP05227.1]